Coenzyme F0 biosynthesis in Natronomonas pharaonis DSM 2160

Class: Cofactor biosynthesis. Proteins placed by automatic annotation (unreviewed entries).

Member: 7,8-didemethyl-8-hydroxy-5-deazariboflavin synthase (EC 4.3.1.32). Genes: cofG (NP_2398A, A0A1U7EW29)
  5-amino-5-(4-hydroxybenzyl)-6-(D-ribitylimino)-5,6-dihydrouracil + S-adenosyl-L-methionine = 7,8-didemethyl-8-hydroxy-5-deazariboflavin + 5'-deoxyadenosine + L-methionine + NH4(+) + H(+) [RHEA:55204]
